Organism: Echinochloa crus-galli

Inferred computationally, by protein orthology, from the curated rice pathway; names of forms and residue numbers follow that pathway's proteins.

Steps in order:

(1) Methionine adenosyltransferase
Inputs: L-Met + ATP + H2O
Outputs: AdoMet + Pi + PPi
Takes place in: cytosol
Enzyme or catalyst: S-adenosylmethionine synthetases, methionine adenosyltransferase activity (EC 2.5.1.6)
Where:
  L-Met = L-methionine zwitterion
  AdoMet = S-adenosyl-L-methionine zwitterion
  S-adenosylmethionine synthetases = any of Homologues of S-adenosylmethionine synthetase (LOC_OS05G04510.1), Homologues of S-adenosylmethionine synthetase (LOC_OS01G18860.1), Homologues of S-adenosylmethionine synthetase (LOC_OS01G22010.1)
  Homologues of S-adenosylmethionine synthetase (LOC_OS05G04510.1) = any of scaffold448.25, scaffold13.246, scaffold242.95
  Homologues of S-adenosylmethionine synthetase (LOC_OS01G18860.1) = any of scaffold150.119, scaffold177.201, scaffold54.71
  Homologues of S-adenosylmethionine synthetase (LOC_OS01G22010.1) = any of scaffold344.3, scaffold36.454, scaffold4.707
Follows, from another pathway: 5-methyltetrahydropteroyltriglutamate--homocysteine S-methyltransferase
Next: step 2

(2) 1-aminocyclopropane-1-carboxylate synthase
Inputs: AdoMet
Outputs: 5'-methylthioadenosine + 1-aminocyclopropane-1-carboxylate
Takes place in: cytosol
Enzyme or catalyst: aminocyclopropane carboxylate synthetase, 1-aminocyclopropane-1-carboxylate synthase activity (EC 4.4.1.14)
Where:
  5'-methylthioadenosine = 5'-S-methyl-5'-thioadenosine
  1-aminocyclopropane-1-carboxylate = 1-aminocyclopropanecarboxylic acid
  aminocyclopropane carboxylate synthetase = any of Homologues of aminocyclopropane carboxylate synthase (LOC_OS04G48850.1), Homologues of aminocyclopropane carboxylase synthase (LOC_OS05G10780.1), Homologues of aminocyclopropane carboxylate synthase (LOC_OS05G25490.1), Homologues of aminocyclopropane carboxylase synthase (LOC_OS03G51740.1)
  Homologues of aminocyclopropane carboxylate synthase (LOC_OS04G48850.1) = any of scaffold49.301, scaffold14.131, scaffold94.210
  Homologues of aminocyclopropane carboxylase synthase (LOC_OS05G10780.1) = any of scaffold19.490, scaffold57.20, scaffold13.562, scaffold108.198, scaffold36.598, scaffold371.20
  Homologues of aminocyclopropane carboxylate synthase (LOC_OS05G25490.1) = any of scaffold63.291, scaffold76.237, scaffold36.315, scaffold4.98
  Homologues of aminocyclopropane carboxylase synthase (LOC_OS03G51740.1) = any of scaffold35.311, scaffold3.1277, scaffold20.844
Next: step 3
Leads on, in another pathway, to: 1-aminocyclopropane-1-carboxylate oxidase

(3) Methylthioadenosine nucleosidase
Inputs: 5'-methylthioadenosine + H2O
Outputs: 5-methylthioribose + Ade
Takes place in: cytosol
Enzyme or catalyst: Homologues of MTA/SAH nucleosidase (LOC_OS06G02220.1), methylthioadenosine nucleosidase activity (EC 3.2.2.16)
Where:
  5-methylthioribose = S-methyl-5-thio-D-ribose
  Ade = adenine
  Homologues of MTA/SAH nucleosidase (LOC_OS06G02220.1) = any of scaffold44.64, scaffold363.67, scaffold422.68
Next: step 4

(4) 5-methylthioribose kinase
Inputs: ATP + 5-methylthioribose
Outputs: ADP + 5-methylthioribose-1-phosphate
Takes place in: cytosol
Enzyme or catalyst: Homologues of methylthioribose kinase (LOC_OS04G57410.1), S-methyl-5-thioribose kinase activity (EC 2.7.1.100)
Where:
  5-methylthioribose-1-phosphate = S-methyl-5-thio-alpha-D-ribose 1-phosphate
  Homologues of methylthioribose kinase (LOC_OS04G57410.1) = any of scaffold19.112, scaffold163.65, scaffold120.176
Next: step 5

(5) 5-methylthioribose-1-phosphate isomerase
Inputs: 5-methylthioribose-1-phosphate
Outputs: 5-methylthioribulose-1-phosphate
Takes place in: cytosol
Enzyme or catalyst: Homologues of methylthioribose-1-phosphate isomerase (LOC_OS11G11050.1), S-methyl-5-thioribose-1-phosphate isomerase activity (EC 5.3.1.23)
Where:
  5-methylthioribulose-1-phosphate = S-methyl-5-thio-D-ribulose 1-phosphate
  Homologues of methylthioribose-1-phosphate isomerase (LOC_OS11G11050.1) = any of scaffold76.5, scaffold62.186, scaffold247.54

Participating genes (34): scaffold108.198, scaffold120.176, scaffold13.246, scaffold13.562, scaffold14.131, scaffold150.119, scaffold163.65, scaffold177.201, scaffold19.112, scaffold19.490, scaffold20.844, scaffold242.95, scaffold247.54, scaffold3.1277, scaffold344.3, scaffold35.311, scaffold36.315, scaffold36.454, scaffold36.598, scaffold363.67, scaffold371.20, scaffold4.707, scaffold4.98, scaffold422.68, scaffold44.64, scaffold448.25, scaffold49.301, scaffold54.71, scaffold57.20, scaffold62.186, scaffold63.291, scaffold76.237, scaffold76.5, scaffold94.210

Name of the pathway: Methionine salvage pathway
Plant Reactome R-ECG-1119624; GO: L-methionine salvage (GO:0071267)

Parent pathway: Amino acid metabolism